23S rRNA modification in Vagococcus penaei CD276T

Genome GCF_001998885.1 (Bacilli); 7 of 12 orthologous groups present.

- RlmH, 23S rRNA pseudoU1915 N3-methylase RlmH (COG1576; EC 2.1.1.177): BW732_RS03665 (WP_077275518.1, 159 aa)
- RlmL, 23S rRNA G2445 N2-methylase RlmL (COG0116; EC 2.1.1.173): BW732_RS09580 (WP_077276545.1, 389 aa)
- RlmN, 23S rRNA A2503 and tRNA A37 adenine C2-methylase RlmN (COG0820; EC 2.1.1.192): BW732_RS01130 (WP_077275060.1, 352 aa)
- RlhA, 23S rRNA C2501 and tRNA U34 5'-hydroxylation protein RlhA/YrrN/YrrO (COG0826): BW732_RS05195 (WP_077275788.1, 410 aa), BW732_RS05200 (WP_077275789.1, 306 aa)
- RluA, 23S rRNA- or tRNA-specific pseudouridine synthase RluA (COG0564; EC 5.4.99.28;EC 5.4.99.29): BW732_RS00415 (WP_077274937.1, 303 aa), BW732_RS03490 (WP_077275487.1, 306 aa), BW732_RS07225 (WP_077276115.1, 289 aa), BW732_RS07910 (WP_077276239.1, 294 aa)
- MrnC, 23S rRNA maturation mini-RNase III (COG1939; EC 3.1.26.-): BW732_RS04400 (WP_077276863.1, 134 aa)
- YhaM, 23S rRNA maturation 3'-5' exoribonuclease YhaM (COG3481): BW732_RS07250 (WP_077276120.1, 313 aa)
Not found in this genome: RlmE (COG0293), RlmF (COG3129), RlmJ (COG2961), RlmK (COG1092), RlmM (COG2933)
